Organism: Lactobacillus hamsteri DSM 5661 = JCM 6256. Proteins placed by automatic annotation (unreviewed entries).

Sub-pathway: 5-amino-1-(5-phospho-D-ribosyl)imidazole-4-carboxamide from 5-amino-1-(5-phospho-D-ribosyl)imidazole-4-carboxylate
Step 2 of 2: adenylosuccinate lyase (EC 4.3.2.2). Genes: FC39_GL001171 (A0A0R1Y9A9)
  (2S)-2-[5-amino-1-(5-phospho-beta-D-ribosyl)imidazole-4-carboxamido]succinate = 5-amino-1-(5-phospho-beta-D-ribosyl)imidazole-4-carboxamide + fumarate [RHEA:23920]
  N(6)-(1,2-dicarboxyethyl)-AMP = fumarate + AMP [RHEA:16853]

Pathway: IMP biosynthesis via de novo pathway (purine metabolism) in Lactobacillus hamsteri DSM 5661 = JCM 6256.
